IMP biosynthesis via salvage pathway in Pyrenophora seminiperda CCB06

Class: Purine metabolism. Proteins placed by automatic annotation (unreviewed entries).

Other members. Genes: GMOD_00002370 (A0A3M7LXR7)
